Organism: Pseudomonas brassicacearum. Proteins placed by automatic annotation (unreviewed entries).

Member: long-chain-fatty-acyl-CoA reductase (EC 1.2.1.50). Genes: BK659_08995 (A0A423HA18), BK660_27720 (A0A423HQQ7)
  a long-chain fatty aldehyde + NADP(+) + CoA = a long-chain fatty acyl-CoA + NADPH + H(+) [RHEA:15437]

Pathway: fatty acid reduction for biolumincescence (lipid metabolism) in Pseudomonas brassicacearum.
